Pentose phosphate pathway in Nocardioides flavescens

Class: Carbohydrate degradation. Proteins placed by automatic annotation (unreviewed entries).

Sub-pathway: D-glyceraldehyde 3-phosphate and beta-D-fructose 6-phosphate from D-ribose 5-phosphate and D-xylulose 5-phosphate (non-oxidative stage)
Step 2 of 3: transaldolase (EC 2.2.1.2). Genes: tal (GRQ65_04045, A0A6L7ETB7)
  D-sedoheptulose 7-phosphate + D-glyceraldehyde 3-phosphate = D-erythrose 4-phosphate + beta-D-fructose 6-phosphate [RHEA:17053]

Sub-pathway: D-ribulose 5-phosphate from D-glucose 6-phosphate (oxidative stage)
Step 1 of 3: glucose-6-phosphate dehydrogenase (NADP(+)) (EC 1.1.1.49); glucose-6-phosphate dehydrogenase [NAD(P)(+)] (EC 1.1.1.363). Genes: zwf (GRQ65_05715, A0A6L7EP01), zwf (GRQ65_01965, A0A6L7F0J0), zwf (GRQ65_21025, A0A6L7F4D5)
  D-glucose 6-phosphate + NADP(+) = 6-phospho-D-glucono-1,5-lactone + NADPH + H(+) [RHEA:15841]
Step 2 of 3: 6-phosphogluconolactonase (EC 3.1.1.31). Genes: pgl (GRQ65_04035, A0A6L7ESZ9)
  6-phospho-D-glucono-1,5-lactone + H2O = 6-phospho-D-gluconate + H(+) [RHEA:12556]
Step 3 of 3: phosphogluconate dehydrogenase (NADP(+)-dependent, decarboxylating) (EC 1.1.1.44). Genes: gndA (GRQ65_12680, A0A6L7ESZ1)
  6-phospho-D-gluconate + NADP(+) = D-ribulose 5-phosphate + CO2 + NADPH [RHEA:10116]
